Peptidoglycan recycling in Paenibacillus antri

Class: Cell wall biogenesis. Proteins placed by automatic annotation (unreviewed entries).

Member: anhydro-N-acetylmuramic acid kinase (EC 2.7.1.170). Genes: anmK (FE782_17905, A0A5R9G3I2)
  1,6-anhydro-N-acetyl-beta-muramate + ATP + H2O = N-acetyl-D-muramate 6-phosphate + ADP + H(+) [RHEA:24952]
